Organism: Setaria viridis
Source: MapMan bin assignment (PLAZA 5.0)

Qa-type SNARE components (17):
LOC117862903, LOC117853382, Sevir.3G107500, LOC117850296, LOC117852360, LOC117862404, LOC117846409, LOC117858125, LOC117839132, LOC117856143, LOC117841731, LOC117864882, LOC117842706, Sevir.3G107401, Sevir.1G038932, LOC117837848, LOC117853669

Qb-type SNARE components (11):
LOC117835894, LOC117840366, LOC117843465, LOC117845084, LOC117851900, LOC117857868, LOC117858821, LOC117866611, Sevir.7G084800, Sevir.7G085050, Sevir.7G085151

Qbc-type SNARE components (3):
LOC117839594, LOC117841509, LOC117866787

Qc-type SNARE components (10):
- LOC117833138 (syntaxin-61)
- LOC117835126 (bet1-like protein At4g14600)
- LOC117840909 (syntaxin-52)
- LOC117841609 (bet1-like SNARE 1-1)
- LOC117846241 (bet1-like protein At4g14600)
- LOC117849495 (syntaxin-71)
- LOC117855952 (syntaxin-61)
- LOC117862151 (bet1-like SNARE 1-1)
- LOC117865280 (syntaxin-52)
- Sevir.2G191201

R-type SNARE longin components (13):
- LOC117860516 (vesicle-associated membrane protein 714)
- LOC117839807 (putative vesicle-associated membrane protein 726)
- LOC117858562 (VAMP-like protein YKT61)
- LOC117857985 (25.3 kDa vesicle transport protein SEC22-1)
- LOC117845951 (vesicle-associated membrane protein 724)
- LOC117859123 (VAMP-like protein YKT61)
- LOC117854255 (vesicle-associated membrane protein 711)
- LOC117839386 (vesicle-associated membrane protein 721)
- LOC117845132 (vesicle-associated membrane protein 721)
- LOC117858719 (25.3 kDa vesicle transport protein SEC22-1)
- LOC117859954 (vesicle-associated membrane protein 727)
- LOC117848511 (vesicle-associated membrane protein 721)
- LOC117841441 (vesicle-associated membrane protein 711)

Non-SNARE-type phytolongin (1):
LOC117861278

MapMan bin: Vesicle trafficking > post-Golgi trafficking > target membrane fusion > membrane fusion complexes
Identifier: 22.3.5.1
Parent bin: Vesicle trafficking > post-Golgi trafficking > target membrane fusion
Child terms with annotated genes: Vesicle trafficking > post-Golgi trafficking > target membrane fusion > membrane fusion complexes > Qa-type SNARE components (17); Vesicle trafficking > post-Golgi trafficking > target membrane fusion > membrane fusion complexes > Qb-type SNARE components (11); Vesicle trafficking > post-Golgi trafficking > target membrane fusion > membrane fusion complexes > Qbc-type SNARE components (3); Vesicle trafficking > post-Golgi trafficking > target membrane fusion > membrane fusion complexes > Qc-type SNARE components (10); Vesicle trafficking > post-Golgi trafficking > target membrane fusion > membrane fusion complexes > R-type SNARE longin components (13); Vesicle trafficking > post-Golgi trafficking > target membrane fusion > membrane fusion complexes > non-SNARE-type phytolongin (1)
